MapMan bin: Coenzyme metabolism > iron-sulfur cluster assembly machinery > plastidial SUF system > assembly phase > SUF-BCD scaffold complex > component SUF-C
Species: Oropetium thomaeum
Database: MapMan bin assignment (PLAZA 5.0)
Identifier: 7.11.1.1.1.2
Parent bin: Coenzyme metabolism > iron-sulfur cluster assembly machinery > plastidial SUF system > assembly phase > SUF-BCD scaffold complex

Genes assigned to this bin (1):
- Ot_Chr4_g01235
